Carbon fixation pathways in prokaryotes - Anatilimnocola aquadivae NA78
KEGG pathway aaqd00720
Organism: Anatilimnocola aquadivae NA78
Projected from a reference pathway through KEGG orthologs, so not all of it need apply to this organism.
Only part of this genome's gene assignments is listed here.
Class: Metabolism > Energy metabolism

Carbon fixation is an important pathway for autotrophs living in various environments. Plants and cyanobacteria fix CO2 as organic compounds using solar energy mainly by the reductive pentose phosphate cycle (also called Calvin cycle, Calvin-Benson cycle, or Calvin-Benson-Bassham cycle). There are, at least, five additional carbon fixation pathways known to exist in autotrophic bacteria and archaea, which differ in reducing compounds, energy source, and oxygen sensitivity of enzymes. (i) The reductive citric acid cycle (Arnon-Buchanan cycle) is found in microaerophiles and anaerobes, such as green sulfur bacteria. In one complete turn of this cycle, four molecules of CO2 are fixed by the enzymes that are sensitive to oxygen, resulting in the production of one molecule of oxaloacetate, which is itself an intermediate of the cycle. (ii) The reductive acetyl-CoA pathway (Wood-Ljungdahl pathway) is found in strictly anaerobic bacteria and archaea (Proteobacteria, Planctomycetes, Spirochaetes, and Euryarchaeota), some of which are methane-forming. A bifunctional enzyme, carbon monoxide dehydrogenase/acetyl-CoA synthase, catalyzes the reactions from CO2 to CO and from CO2 to a methyl group, and then to generate acetyl-CoA. (iii) The 3-hydroxypropionate bicycle is found in some green non-sulphur bacteria of the family Chloroflexaceae. In one complete turn of this bicycle, three molecules of bicarbonate are converted into one molecule of pyruvate. In addition, this bicycle provides the secondary benefit of useful intermediates for biosynthesis: acetyl-CoA, glyoxylate, and succinyl-CoA. (iv) The hydroxypropionate-hydroxybutyrate cycle is found in aerobic Crenarchaeota, Acidianus, Metallosphaera, and Sulfolobales. Some of the intermediates and the carboxylation reactions are the same as in the 3-hydroxypropionate bicycle. One complete turn of this cycle generates two molecules of acetyl-CoA, one of which is reutilized in the the cycle and the other is removed for cell material biosynthesis. (v) The dicarboxylate-hydroxybutyrate cycle was named after its intermediates: succinate (a kind of dicarboxylate) and hydroxybutyrate. This cycle has been found only in Ignicoccus hospitals, a strictly anaerobic hyperthermophilic archaea. Recent genome study suggests that this cycle may exist in Desulfurococcales (to which Ignicoccus belongs) and Thermoproteales (a taxon close to the origin of archaea). The first half of the cycle, from acetyl-CoA to succinate-CoA, corresponds to the reductive citric acid cycle and the latter half of the cycle, from succinate-CoA to two molecules of acetyl-CoA, corresponds to the hydroxypropionate-hydroxybutyrate cycle.

Reactions:
* Acetyl-CoA <=> Acetyl phosphate. Acetyl-CoA + Orthophosphate <=> CoA + Acetyl phosphate (R00230, EC 2.3.1.8). Catalysed by putative phosphotransacetylase: pduL (NA78x_004813).
